Organism: Rattus norvegicus
EC: 2.1.1.10
Copies in the complex: 4

Reactions catalysed
Betaine + Homocysteine => Dimethylglycine + L-Methionine
L-Cystathionine => Homocysteine

Function
Involved in the regulation of homocysteine metabolism. Converts betaine and homocysteine to dimethylglycine and methionine, respectively. This reaction is also required for the irreversible oxidation of choline (By similarity).

Enzyme or complex: Betaine--homocysteine S-methyltransferase 1 (S-methylmethionine--homocysteine S-methyltransferase BHMT2, Bhmt2, UniProt Q68FT5)